Pathway: Two-component system - Spiroplasma cantharicola
KEGG pathway scj02020
Organism: Spiroplasma cantharicola (Prokaryotes > Bacteria > Mycoplasmatota > Spiroplasma)
Projected from a reference pathway through KEGG orthologs, so not all of it need apply to this organism.
Class: Environmental Information Processing > Signal transduction

Genes
* pstS (SCANT_v1c08260): phosphate ABC transporter substrate-binding protein [K02040]
* dnaA (SCANT_v1c00010): chromosomal replication initiation protein [K02313]
